Pathway: Terpenoid backbone biosynthesis - Kocuria rosea
KEGG pathway krs00900
Organism: Kocuria rosea (Prokaryotes > Bacteria > Actinomycetota > Kocuria)
Genes are placed on KEGG's reference pathway by orthology. The organism may not use every step.
Class: Metabolism > Metabolism of terpenoids and polyketides

[C10-C20 isoprenoid biosynthesis, bacteria (module M00364, complete in this genome)]
1) Dimethylallyl diphosphate + Isopentenyl diphosphate => Geranyl diphosphate. Dimethylallyl diphosphate + Isopentenyl diphosphate <=> Diphosphate + Geranyl diphosphate (R01658, EC 2.5.1.1). Catalysed by geranylgeranyl diphosphate synthase, type I: EQG70_11290, EQG70_15390.
2) Geranyl diphosphate + Isopentenyl diphosphate => trans,trans-Farnesyl diphosphate. Geranyl diphosphate + Isopentenyl diphosphate <=> Diphosphate + trans,trans-Farnesyl diphosphate (R02003, EC 2.5.1.10). Catalysed by geranylgeranyl diphosphate synthase, type I: EQG70_11290, EQG70_15390.
3) trans,trans-Farnesyl diphosphate + Isopentenyl diphosphate => Geranylgeranyl diphosphate. trans,trans-Farnesyl diphosphate + Isopentenyl diphosphate <=> Diphosphate + Geranylgeranyl diphosphate (R02061, EC 2.5.1.29). Catalysed by geranylgeranyl diphosphate synthase, type I: EQG70_11290, EQG70_15390.

[C5 isoprenoid biosynthesis, non-mevalonate pathway (module M00096, partly present)]
1) D-Glyceraldehyde 3-phosphate + Pyruvate <=> 1-Deoxy-D-xylulose 5-phosphate. Pyruvate + D-Glyceraldehyde 3-phosphate <=> 1-Deoxy-D-xylulose 5-phosphate + CO2 (R05636, EC 2.2.1.7). Catalysed by 1-deoxy-D-xylulose-5-phosphate synthase: dxs (EQG70_10955).
2) 1-Deoxy-D-xylulose 5-phosphate => 2-C-Methyl-D-erythritol 4-phosphate. 2-C-Methyl-D-erythritol 4-phosphate + NADP+ <=> 1-Deoxy-D-xylulose 5-phosphate + NADPH + H+ (R05688, EC 1.1.1.267). Catalysed by 1-deoxy-D-xylulose-5-phosphate reductoisomerase: EQG70_11930.
3) 2-C-Methyl-D-erythritol 4-phosphate => 4-(Cytidine 5'-diphospho)-2-C-methyl-D-erythritol. Reaction R05633. No gene is listed for this step.
4) 4-(Cytidine 5'-diphospho)-2-C-methyl-D-erythritol => 2-Phospho-4-(cytidine 5'-diphospho)-2-C-methyl-D-erythritol. 4-(Cytidine 5'-diphospho)-2-C-methyl-D-erythritol + ATP <=> 2-Phospho-4-(cytidine 5'-diphospho)-2-C-methyl-D-erythritol + ADP (R05634, EC 2.7.1.148). Catalysed by 4-diphosphocytidyl-2-C-methyl-D-erythritol kinase: EQG70_12890.
5) 2-Phospho-4-(cytidine 5'-diphospho)-2-C-methyl-D-erythritol => 2-C-Methyl-D-erythritol 2,4-cyclodiphosphate. Reaction R05637. No gene is listed for this step.
6) 2-C-Methyl-D-erythritol 2,4-cyclodiphosphate => 1-Hydroxy-2-methyl-2-butenyl 4-diphosphate. 2-C-Methyl-D-erythritol 2,4-cyclodiphosphate + 2 Reduced ferredoxin <=> 1-Hydroxy-2-methyl-2-butenyl 4-diphosphate + H2O + 2 Oxidized ferredoxin (R08689, EC 1.17.7.1). Catalysed by (E)-4-hydroxy-3-methylbut-2-enyl-diphosphate synthase: EQG70_11905. Alternatively: 1-Hydroxy-2-methyl-2-butenyl 4-diphosphate + H2O + Oxidized flavodoxin <=> 2-C-Methyl-D-erythritol 2,4-cyclodiphosphate + Reduced flavodoxin (R10859, EC 1.17.7.3). Catalysed by (E)-4-hydroxy-3-methylbut-2-enyl-diphosphate synthase: EQG70_11905.
7) 1-Hydroxy-2-methyl-2-butenyl 4-diphosphate => Isopentenyl diphosphate. 1-Hydroxy-2-methyl-2-butenyl 4-diphosphate + 2 Reduced ferredoxin + 2 H+ <=> Isopentenyl diphosphate + 2 Oxidized ferredoxin + H2O (R05884, EC 1.17.7.4). Catalysed by 4-hydroxy-3-methylbut-2-en-1-yl diphosphate reductase: EQG70_06275.
8) Isopentenyl diphosphate <=> Dimethylallyl diphosphate (R01123, EC 5.3.3.2). Catalysed by isopentenyl-diphosphate Delta-isomerase: EQG70_03825.

[Further reactions]
- Acetyl-CoA <=> Acetoacetyl-CoA. 2 Acetyl-CoA <=> CoA + Acetoacetyl-CoA (R00238, EC 2.3.1.9). Catalysed by acetyl-CoA C-acetyltransferase: EQG70_02135, EQG70_12185, EQG70_03495, EQG70_04855.
- Geranyl diphosphate + Isopentenyl diphosphate => 2-cis,6-trans-Farnesyl diphosphate. Geranyl diphosphate + Isopentenyl diphosphate <=> 2-cis,6-trans-Farnesyl diphosphate + Diphosphate (R08528, EC 2.5.1.68). Catalysed by short-chain Z-isoprenyl diphosphate synthase: EQG70_13045.
- 1-Hydroxy-2-methyl-2-butenyl 4-diphosphate => Dimethylallyl diphosphate. Dimethylallyl diphosphate + 2 Oxidized ferredoxin + H2O <=> 1-Hydroxy-2-methyl-2-butenyl 4-diphosphate + 2 Reduced ferredoxin + 2 H+ (R08210, EC 1.17.7.4). Catalysed by 4-hydroxy-3-methylbut-2-en-1-yl diphosphate reductase: EQG70_06275.
- trans,trans-Farnesyl diphosphate => di-trans,poly-cis-Undecaprenyl diphosphate. trans,trans-Farnesyl diphosphate + 8 Isopentenyl diphosphate <=> di-trans,poly-cis-Undecaprenyl diphosphate + 8 Diphosphate (R06447, EC 2.5.1.31). Catalysed by undecaprenyl diphosphate synthase: EQG70_09600.

[Modules complete in this genome]
- C10-C20 isoprenoid biosynthesis, bacteria (M00364)
- C10-C20 isoprenoid biosynthesis, archaea (M00365)
